Other glycan degradation - Candidatus Lokiarchaeum ossiferum
KEGG pathway lob00511
Organism: Candidatus Lokiarchaeum ossiferum (Prokaryotes > Archaea > Promethearchaeota > Lokiarchaeum)
The steps and any description are KEGG's general ones. This genome's genes are matched to them by orthology.
Class: Metabolism > Glycan biosynthesis and metabolism

[Genes]
* NEF87_002912: Beta-galactosidase [K01190; EC 3.2.1.23]
* NEF87_003038: hypothetical protein [K12373; EC 3.2.1.52]
* NEF87_001227: hypothetical protein [K01191; EC 3.2.1.24]
* NEF87_000816: hypothetical protein [K01191; EC 3.2.1.24]
* NEF87_001133: hypothetical protein [K01192; EC 3.2.1.25]
